Chlorella Ohadii GEM (fayazsoleymani/c_ohadii_GEM): Arginine and proline metabolism
Organism: Chlorella ohadii
15 reactions and 22 genes.
The model file names no subsystems; reactions are grouped by the subsystem or pathway that their identifiers have in BiGG, VMH, KEGG or MetaCyc, so a group may be only a fragment of its pathway.

reaction | equation | compartment | EC | gene rule | PMID
acetylpolyamine amidohydrolase | N-acetylputrescine [cytoplasm] + H2O [cytoplasm] => pmet_ACETYLPUTRESCINE-DEACETYLASE-RXN [0] | several | 3.5.1.62 | KAI7838515.1 or KAI7838657.1 or KAI7841178.1 or KAI7843899.1 | -
ALLOPHANATE-HYDROLASE-RXN | urea-1-carboxylate [cytoplasm] + H2O [cytoplasm] + 3 H+ [cytoplasm] => pmet_ALLOPHANATE-HYDROLASE-RXN [0] | several | 3.5.1.54 | KAI7838879.1 and KAI7838881.1 | -
(S)-1-pyrroline-5-carboxylate:NADP+ oxidoreductase | L-glutamate + H+ + NADPH => 2 H2O + NADP+ + (S)-1-pyrroline-5-carboxylate | mitochondrion | - | KAI7844426.1 | -
L-Proline:NAD+ 5-oxidoreductase | (S)-1-pyrroline-5-carboxylate + NADH + H+ => NAD+ + L-proline | cytoplasm | - | KAI7838954.1 and KAI7843958.1 | -
L-proline trans-4-hydroxylase_cytoplasm | 2-oxoglutarate [cytoplasm] + oxygen [cytoplasm] + L-proline [cytoplasm] => pmet_RXN490-3641 [0] | several | 1.14.11.57 | KAI7835426.1 or KAI7835432.1 or KAI7836362.1 or KAI7841722.1 or KAI7842228.1 or KAI7843569.1 or KAI7843720.1 or KAI7843911.1 or KAI7844137.1 or KAI7845460.1 | -
L-Proline:NAD+ 5-oxidoreductase | 2.56395e-06 prot_KAI7843958.1 + pmet_R01248 => | 0 | - | - | -
L-Proline:NAD+ 5-oxidoreductase | 1.52646e-06 prot_KAI7838954.1 + pmet_R01248 => | 0 | - | - | -
L-Proline:NAD+ 5-oxidoreductase | 2.28449e-06 prot_KAI7843958.1 [0] + pmet_R01248 [boundary] => | several | - | - | -
L-Proline:NAD+ 5-oxidoreductase | 1.14766e-06 prot_KAI7838954.1 [0] + pmet_R01248 [boundary] => | several | - | - | -
alpha-Aminobutyryl histidine hydrolase | 9.74103e-06 prot_KAI7836125.1 [0] + pmet_R01992 [boundary] => | several | - | - | -
alpha-Aminobutyryl histidine hydrolase | 1.70857e-05 prot_KAI7835447.1 [0] + pmet_R01992 [boundary] => | several | - | - | -
L-histidine:4-aminobutanoate ligase (ADP-forming) | 4-aminobutanoate + L-histidine + ATP => phosphoric acid + ADP + Homocarnosine | cytoplasm | - | KAI7845346.1 | - Closed in the default model.
alpha-Aminobutyryl histidine hydrolase | H2O [cytoplasm] + Homocarnosine [cytoplasm] => pmet_R01992 [0] | several | - | KAI7835447.1 or KAI7836125.1 | - Closed in the default model.
alpha-Aminobutyryl histidine hydrolase | 1.12625e-05 prot_KAI7836125.1 [0] + pmet_R01992 [0] => 4-aminobutanoate [cytoplasm] + L-histidine [cytoplasm] | several | - | - | -
alpha-Aminobutyryl histidine hydrolase | 1.92463e-05 prot_KAI7835447.1 [0] + pmet_R01992 [0] => 4-aminobutanoate [cytoplasm] + L-histidine [cytoplasm] | several | - | - | -

Genes: KAI7838515.1, KAI7838657.1, KAI7841178.1, KAI7843899.1, KAI7838879.1, KAI7838881.1, KAI7835426.1, KAI7835432.1, KAI7836362.1, KAI7841722.1, KAI7842228.1, KAI7843569.1, KAI7843720.1, KAI7843911.1, KAI7844137.1, KAI7845460.1, KAI7844426.1, KAI7838954.1, KAI7843958.1, KAI7845346.1, KAI7835447.1, KAI7836125.1